Organism: Nitrosomonas halophila. Proteins placed by automatic annotation (unreviewed entries).

Sub-pathway: phosphatidylethanolamine from CDP-diacylglycerol
Step 2 of 2: phosphatidylserine decarboxylase (EC 4.1.1.65). Genes: psd (SAMN05421881_104110, A0A1H3KL90)
  a 1,2-diacyl-sn-glycero-3-phospho-L-serine + H(+) = a 1,2-diacyl-sn-glycero-3-phosphoethanolamine + CO2 [RHEA:20828]

Pathway: phosphatidylethanolamine biosynthesis (phospholipid metabolism) in Nitrosomonas halophila.
